A KEGG organism pathway
Organism: Desulfuromonas versatilis (Prokaryotes > Bacteria > Thermodesulfobacteriota > Desulfuromonas)
Genes are placed on KEGG's reference pathway by orthology. The organism may not use every step.

Reaction sequence 1 (genes listed for only part of it)
(1) Glycine => L-Serine. 5,10-Methylenetetrahydrofolate + Glycine + H2O <=> Tetrahydrofolate + L-Serine (R00945, EC 2.1.2.1). Catalysed by glycine hydroxymethyltransferase: glyA (DESUT3_18300).
(2) L-Serine => Hydroxypyruvate. Reaction R00588. No gene is listed for this step.
(3) Hydroxypyruvate => D-Glycerate. D-Glycerate + NAD+ <=> Hydroxypyruvate + NADH + H+ (R01388, EC 1.1.1.29). Catalysed by glycerate dehydrogenase: DESUT3_30330.
(4) D-Glycerate => 2-Phospho-D-glycerate. D-Glycerate + ATP <=> 2-Phospho-D-glycerate + ADP (R08572, EC 2.7.1.165). Catalysed by glycerate 2-kinase: DESUT3_19720.
(5) 2-Phospho-D-glycerate <=> Phosphoenolpyruvate. 2-Phospho-D-glycerate <=> Phosphoenolpyruvate + H2O (R00658, EC 4.2.1.11). Catalysed by enolase 1/2/3: eno (DESUT3_22930).
(6) Phosphoenolpyruvate => Oxaloacetate. Orthophosphate + Oxaloacetate <=> H2O + Phosphoenolpyruvate + CO2 (R00345, EC 4.1.1.31). Catalysed by phosphoenolpyruvate carboxylase: ppc (DESUT3_39010).
(7) Oxaloacetate => (S)-Malate. (S)-Malate + NAD+ <=> Oxaloacetate + NADH + H+ (R00342, EC 1.1.1.37). Catalysed by malate dehydrogenase: mdh (DESUT3_16600).
(8) (S)-Malate => L-Malyl-CoA. Reaction R01256. No gene is listed for this step.
(9) L-Malyl-CoA => Glyoxylate. Reaction R00473. No gene is listed for this step.
(10) Glyoxylate => Glycine. Reaction R00588. No gene is listed for this step.

Reaction sequence 2 (genes listed for only part of it)
(1) 3-Phospho-D-glycerate => 3-Phosphonooxypyruvate. 3-Phospho-D-glycerate + NAD+ <=> 3-Phosphonooxypyruvate + NADH + H+ (R01513, EC 1.1.1.95). Catalysed by D-3-phosphoglycerate dehydrogenase / 2-oxoglutarate reductase: serA (DESUT3_01310), DESUT3_04610.
(2) 3-Phosphonooxypyruvate => O-Phospho-L-serine. Reaction R04173. No gene is listed for this step.
(3) O-Phospho-L-serine => L-Serine. O-Phospho-L-serine + H2O <=> L-Serine + Orthophosphate (R00582, EC 3.1.3.3). Catalysed by phosphoserine phosphatase: DESUT3_09580.

Reaction sequence 3 (genes listed for only part of it)
(1) Formaldehyde => Glycerone. Reaction R01440. No gene is listed for this step.
(2) Glycerone => Glycerone phosphate. Reaction R01011. No gene is listed for this step.
(3) Glycerone phosphate <=> D-Fructose 1,6-bisphosphate. D-Fructose 1,6-bisphosphate <=> Glycerone phosphate + D-Glyceraldehyde 3-phosphate (R01068, EC 4.1.2.13). Catalysed by fructose-bisphosphate aldolase, class II: fbaA (DESUT3_09830).
(4) D-Fructose 1,6-bisphosphate => D-Fructose 6-phosphate. D-Fructose 1,6-bisphosphate + H2O <=> D-Fructose 6-phosphate + Orthophosphate (R00762, EC 3.1.3.11). Catalysed by fructose-1,6-bisphosphatase I: fbp (DESUT3_16550).

Further reactions
* CO2 => Formylmethanofuran. Formylmethanofuran + 2 Oxidized ferredoxin + H2O <=> Methanofuran + 2 Reduced ferredoxin + CO2 + 2 H+ (R03015, EC 1.2.7.12). Catalysed by formylmethanofuran dehydrogenase subunit E: DESUT3_30130.
* Coenzyme M 7-mercaptoheptanoylthreonine-phosphate heterodisulfide => Coenzyme B + Coenzyme M. Coenzyme B + Coenzyme M + 2 Reduced ferredoxin + 2 CO2 + 2 H+ <=> Coenzyme M 7-mercaptoheptanoylthreonine-phosphate heterodisulfide + 2 Oxidized ferredoxin + 2 Formate (R11944, EC 1.8.98.6). Catalysed by formate dehydrogenase (coenzyme F420) alpha subunit: DESUT3_05340.
* Acetate <=> Acetyl phosphate. ATP + Acetate <=> ADP + Acetyl phosphate (R00315, EC 2.7.2.1). Catalysed by acetate kinase: ackA_1 (DESUT3_12050), ackA_2 (DESUT3_15300).
* Acetyl phosphate <=> Acetyl-CoA. Acetyl-CoA + Orthophosphate <=> CoA + Acetyl phosphate (R00230, EC 2.3.1.8). Catalysed by phosphate acetyltransferase: pta (DESUT3_12040).
* (5-Formylfuran-3-yl)methyl phosphate => [5-(Aminomethyl)furan-3-yl]methyl phosphate. (5-Formylfuran-3-yl)methyl phosphate + L-Alanine <=> [5-(Aminomethyl)furan-3-yl]methyl phosphate + Pyruvate (R11038, EC 2.6.1.108). Catalysed by (5-formylfuran-3-yl)methyl phosphate transaminase: DESUT3_31870.
* (2R)-3-Sulfolactate => 3-Sulfopyruvate. (2R)-3-Sulfolactate + NAD+ <=> 3-Sulfopyruvate + NADH + H+ (R07136, EC 1.1.1.37). Catalysed by malate dehydrogenase: mdh.
* D-Fructose 6-phosphate => D-Fructose 1,6-bisphosphate. ATP + D-Fructose 6-phosphate <=> ADP + D-Fructose 1,6-bisphosphate (R00756, EC 2.7.1.11). Catalysed by 6-phosphofructokinase 1: pfkA (DESUT3_26780); ATP-dependent phosphofructokinase / diphosphate-dependent phosphofructokinase: pfk-2 (DESUT3_03720), pfk-1 (DESUT3_18730).
* CO2 <=> CO. CO + H2O + 2 Oxidized ferredoxin <=> CO2 + 2 Reduced ferredoxin + 2 H+ (R07157, EC 1.2.7.4). Catalysed by anaerobic carbon-monoxide dehydrogenase iron sulfur subunit: DESUT3_02290; anaerobic carbon-monoxide dehydrogenase catalytic subunit: DESUT3_02300.
* L-Serine => 5,10-Methylenetetrahydromethanopterin. L-Serine + 5,6,7,8-Tetrahydromethanopterin <=> 5,10-Methylenetetrahydromethanopterin + Glycine + H2O (R09099, EC 2.1.2.1). Catalysed by glycine hydroxymethyltransferase: glyA.
* 2-Phospho-D-glycerate <=> 3-Phospho-D-glycerate (R01518, EC 5.4.2.12). Catalysed by 2,3-bisphosphoglycerate-independent phosphoglycerate mutase: gpmI (DESUT3_06620); 2,3-bisphosphoglycerate-independent phosphoglycerate mutase: apgM (DESUT3_18810).
* CO2 => Formate. Formate + NADP+ <=> CO2 + NADPH + H+ (R00134, EC 1.17.1.10). Catalysed by formate dehydrogenase (NADP+) alpha subunit: sfrA (DESUT3_04350); formate dehydrogenase (NADP+) beta subunit: sfrB (DESUT3_04340).
* Formate => CO2. Formate + NAD+ <=> H+ + CO2 + NADH (R00519, EC 1.17.1.9). Catalysed by formate dehydrogenase major subunit: fdnG (DESUT3_27060); formate dehydrogenase iron-sulfur subunit: fdnH (DESUT3_27050).
* Formate => CO2. Formate + Coenzyme F420 <=> CO2 + Reduced coenzyme F420 (R10797, EC 1.17.98.3). Catalysed by formate dehydrogenase (coenzyme F420) alpha subunit: DESUT3_05340.
* Formylmethanofuran => Formate. Formylmethanofuran + H2O <=> Formate + Methanofuran (R08060, EC 1.2.7.12). Catalysed by formylmethanofuran dehydrogenase subunit E: DESUT3_30130.
* Pyruvate => Phosphoenolpyruvate. ATP + Pyruvate + H2O <=> AMP + Phosphoenolpyruvate + Orthophosphate (R00199, EC 2.7.9.2). Catalysed by pyruvate, water dikinase: ppsA (DESUT3_00520).
* Coenzyme F420 => Coenzyme F420-3. ATP + Coenzyme F420 + L-Glutamate <=> ADP + Coenzyme F420-3 + Orthophosphate (R09401, EC 6.3.2.32). Catalysed by gamma-F420-2:alpha-L-glutamate ligase: DESUT3_08310.

Name of this pathway: Methane metabolism - Desulfuromonas versatilis
KEGG pathway dve00680
Class: Metabolism > Energy metabolism
